Glycine cleavage in Dorea formicigenerans ATCC 27755

Genome GCF_025150245.1 (Clostridia); 5 of 5 orthologous groups present.

- GcvP1, Glycine cleavage system protein P (pyridoxal-binding), N-terminal domain (COG0403; EC 1.4.4.2): NQ560_RS00205 (WP_005333842.1, 436 aa), NQ560_RS11285 (WP_117682743.1, 472 aa)
  N(6)-[(R)-lipoyl]-L-lysyl-[glycine-cleavage complex H protein] + glycine + H(+) = N(6)-[(R)-S(8)-aminomethyldihydrolipoyl]-L-lysyl-[glycine-cleavage complex H protein] + CO2
- GcvP2, Glycine cleavage system protein P (pyridoxal-binding), C-terminal domain (COG1003; EC 1.4.4.2): NQ560_RS00210 (WP_005333843.1, 477 aa), NQ560_RS11280 (WP_005334424.1, 519 aa)
  N(6)-[(R)-lipoyl]-L-lysyl-[glycine-cleavage complex H protein] + glycine + H(+) = N(6)-[(R)-S(8)-aminomethyldihydrolipoyl]-L-lysyl-[glycine-cleavage complex H protein] + CO2
- GcvT, Glycine cleavage system protein T (aminomethyltransferase) (COG0404; EC 2.1.2.10): NQ560_RS00195 (WP_005333839.1, 363 aa)
  N(6)-[(R)-S(8)-aminomethyldihydrolipoyl]-L-lysyl-[protein] + (6S)-5,6,7,8-tetrahydrofolate = N(6)-[(R)-dihydrolipoyl]-L-lysyl-[protein] + (6R)-5,10-methylene-5,6,7,8-tetrahydrofolate + NH4(+)
- GcvH, Glycine cleavage system protein H (lipoate-binding) (COG0509): NQ560_RS00200 (WP_005333840.1, 125 aa)
- Lpd, Dihydrolipoyl dehydrogenase (COG1249; EC 1.8.1.4): NQ560_RS00220 (WP_005333846.1, 468 aa)
  N(6)-[(R)-dihydrolipoyl]-L-lysyl-[protein] + NAD(+) = N(6)-[(R)-lipoyl]-L-lysyl-[protein] + NADH + H(+)
